Riboflavin metabolism in Flaviramulus ichthyoenteri Th78
Subsystem of EMBL GEMs Flaviramulus ichthyoenteri Th78, a genome-scale metabolic model of Flaviramulus ichthyoenteri Th78. It holds 3 reactions and 3 genes.
The model file names no subsystems; reactions are grouped by the subsystem or pathway that their identifiers have in BiGG, VMH, KEGG or MetaCyc, so a group may be only a fragment of its pathway.

1. ACP1 FMN (ACP1_FMN), EC 3.1.3.2
   FMN + H2O => Phosphate + Riboflavin  (cytosol)
   Genes: WP_034041431.1

2. GTP cyclohydrolase II (GTPCII)
   GTP + 3 H2O => Formate + 2 H+ + Diphosphate + 2 5 Diamino 6 hydroxy 4 5 phosphoribosylamino pyrimidine  (cytosol)
   Genes: WP_034046211.1

3. Diaminohydroxyphosphoribosylaminopyrimidine deaminase (DHPPDA)
   H+ + H2O + 2 5 Diamino 6 hydroxy 4 5 phosphoribosylamino pyrimidine => 5-Amino-6-(5'-phosphoribosylamino)uracil + Ammonium  (cytosol)
   Genes: WP_052143812.1